A KEGG organism pathway
Organism: Luminiphilus sp. nBUS_16 (Prokaryotes > Bacteria > other Gammaproteobacteria > Cellvibrionales)
Derived from the reference map by orthology, which does not show that the pathway is active here.
Only part of this genome's gene assignments is listed here.

Genes
  recG (ACMAY6_15425): ATP-dependent DNA helicase RecG [K03655; EC 5.6.2.4]

The pathway described above: Homologous recombination - Luminiphilus sp. nBUS_16
KEGG pathway lun03440
Class: Genetic Information Processing > Replication and repair
